Pathway: Phenylalanine metabolism - Aliarcobacter faecis
KEGG pathway afc00360
Organism: Aliarcobacter faecis (Prokaryotes > Bacteria > Campylobacterota > Aliarcobacter)
The steps and any description are KEGG's general ones. This genome's genes are matched to them by orthology.
Class: Metabolism > Amino acid metabolism

Reactions:
4-Hydroxy-2-oxopentanoate => Acetaldehyde. Acetaldehyde + Pyruvate <=> 4-Hydroxy-2-oxopentanoate (R00750, EC 4.1.3.39). Catalysed by 4-hydroxy 2-oxovalerate aldolase: AFAEC_0814.
Phenylpyruvate <=> L-Phenylalanine. L-Phenylalanine + 2-Oxoglutarate <=> Phenylpyruvate + L-Glutamate (R00694, EC 2.6.1.1, 2.6.1.9). Catalysed by aspartate aminotransferase: aspB (AFAEC_0934); histidinol-phosphate aminotransferase: hisC (AFAEC_0213).
